MapMan bin: Chromatin organisation > post-translational histone modification > histone phosphorylation
Species: Cucumis sativus
Database: MapMan bin assignment (MapMan store resource 536)
Identifier: 12.3.3
Parent bin: Chromatin organisation > post-translational histone modification
Child terms with annotated genes: Chromatin organisation > post-translational histone modification > histone phosphorylation > protein kinase (AURORA) (2); Chromatin organisation > post-translational histone modification > histone phosphorylation > protein kinase (MLK) (4); Chromatin organisation > post-translational histone modification > histone phosphorylation > protein kinase (Haspin) (1)

Chromatin organisation > post-translational histone modification > histone phosphorylation > protein kinase (AURORA) (2):
- csav3_3g009520
- csav3_3g048430

Chromatin organisation > post-translational histone modification > histone phosphorylation > protein kinase (MLK) (4):
csav3_2g030810, csav3_4g013290, csav3_7g035330, csav3_4g023540

Chromatin organisation > post-translational histone modification > histone phosphorylation > protein kinase (Haspin) (1):
- csav3_1g038010
